9925 (GEMsforTrophicLevels): Fatty acid elongation (even-chain)
Organism: Capra hircus
20 reactions and 16 genes.

- H+ + malonyl-CoA + palmitoyl-CoA → 3-oxooctadecanoyl-CoA + CO2 + CoA in the cytosol. Very-Long-Chain 3-Oxoacyl Coenzyme A Synthase (EC 2.3.1.199), encoded by ENSCHIG00000000177 or ELOVL7 or ELOVL2 or ELOVL1 or ELOVL5 or ELOVL4 or ELOVL3 or ELOVL6. PMID 16564093, 19505953, 17583696, 12032166, 11567032.
- 3-oxooctadecanoyl-CoA + H+ + NADPH → 3-hydroxyoctadecanoyl-CoA + NADP+ in the cytosol. HMR_2191 (EC 1.1.1.330), encoded by HSD17B12. PMID 10479480, 12482854.
- 3-hydroxyoctadecanoyl-CoA → (2E)-octadecenoyl-CoA + H2O in the cytosol. Very-Long-Chain (3R)-3-Hydroxyacyl Coenzyme A Dehydratase (EC 4.2.1.134), encoded by HACD4 or HIGD2A or HACD3 or HACD2 or HACD1. PMID 16564093, 4379659.
- (2E)-octadecenoyl-CoA + H+ + NADPH → NADP+ + stearoyl-CoA in the cytosol. HMR_2194 (EC 1.3.1.93), encoded by TECRL or TECR. PMID 12482854, 10479480.
- H+ + malonyl-CoA + stearoyl-CoA → 3-oxoeicosanoyl-CoA + CO2 + CoA in the cytosol. HMR_2201 (EC 2.3.1.199), encoded by ENSCHIG00000000177 or ELOVL7 or ELOVL2 or ELOVL1 or ELOVL5 or ELOVL4 or ELOVL3 or ELOVL6. PMID 10479480.
- 3-oxoeicosanoyl-CoA + H+ + NADPH → 3-hydroxyeicosanoyl-CoA + NADP+ in the cytosol. HMR_2202 (EC 1.1.1.330), encoded by HSD17B12. PMID 10479480.
- 3-hydroxyeicosanoyl-CoA → (2E)-eicosenoyl-CoA + H2O in the cytosol. HMR_2203 (EC 4.2.1.134), encoded by HACD4 or HIGD2A or HACD3 or HACD2 or HACD1. PMID 10479480.
- (2E)-eicosenoyl-CoA + H+ + NADPH → eicosanoyl-CoA + NADP+ in the cytosol. HMR_2204 (EC 1.3.1.93), encoded by TECRL or TECR. PMID 10479480.
- eicosanoyl-CoA + H+ + malonyl-CoA → 3-oxodocosanoyl-CoA + CO2 + CoA in the cytosol. HMR_2205 (EC 2.3.1.199), encoded by ENSCHIG00000000177 or ELOVL7 or ELOVL2 or ELOVL1 or ELOVL5 or ELOVL4 or ELOVL3 or ELOVL6. PMID 10479480, 19826053.
- 3-oxodocosanoyl-CoA + H+ + NADPH → 3-hydroxydocosanoyl-CoA + NADP+ in the cytosol. HMR_2208 (EC 1.1.1.330), encoded by HSD17B12. PMID 10479480.
- 3-hydroxydocosanoyl-CoA → (2E)-docosenoyl-CoA + H2O in the cytosol. HMR_2209 (EC 4.2.1.134), encoded by HACD4 or HIGD2A or HACD3 or HACD2 or HACD1. PMID 10479480.
- (2E)-docosenoyl-CoA + H+ + NADPH → docosanoyl-CoA + NADP+ in the cytosol. Very-Long-Chain Enoyl Coenzyme A Reductase (EC 1.3.1.93), encoded by TECRL or TECR. PMID 10479480.
- docosanoyl-CoA + H+ + malonyl-CoA → 3-oxotetracosanoyl-CoA + CO2 + CoA in the cytosol. Very-Long-Chain 3-Oxoacyl Coenzyme A Synthase (EC 2.3.1.199), encoded by ENSCHIG00000000177 or ELOVL7 or ELOVL2 or ELOVL1 or ELOVL5 or ELOVL4 or ELOVL3 or ELOVL6. PMID 10479480.
- 3-oxotetracosanoyl-CoA + H+ + NADPH → 3-hydroxytetracosanoyl-CoA + NADP+ in the cytosol. HMR_2212 (EC 1.1.1.330), encoded by HSD17B12. PMID 10479480.
- 3-hydroxytetracosanoyl-CoA → (2E)-tetracosenoyl-CoA + H2O in the cytosol. HMR_2213 (EC 4.2.1.134), encoded by HACD4 or HIGD2A or HACD3 or HACD2 or HACD1. PMID 10479480.
- (2E)-tetracosenoyl-CoA + H+ + NADPH → NADP+ + tetracosanoyl-CoA in the cytosol. HMR_2214 (EC 1.3.1.93), encoded by TECRL or TECR. PMID 10479480.
- H+ + malonyl-CoA + tetracosanoyl-CoA → 3-oxohexacosanoyl-CoA + CO2 + CoA in the cytosol. Very-Long-Chain 3-Oxoacyl Coenzyme A Synthase (EC 2.3.1.199), encoded by ENSCHIG00000000177 or ELOVL7 or ELOVL2 or ELOVL1 or ELOVL5 or ELOVL4 or ELOVL3 or ELOVL6. PMID 18728184, 16036915.
- 3-oxohexacosanoyl-CoA + H+ + NADPH → 3-hydroxyhexacosanoyl-CoA + NADP+ in the cytosol. Very-Long-Chain 3-Oxoacyl Coenzyme A Reductase (EC 1.1.1.330), encoded by HSD17B12.
- 3-hydroxyhexacosanoyl-CoA → (2E)-hexacosenoyl-CoA + H2O in the cytosol. Very-Long-Chain (3R)-3-Hydroxyacyl Coenzyme A Dehydratase (EC 4.2.1.134), encoded by HACD4 or HIGD2A or HACD3 or HACD2 or HACD1.
- (2E)-hexacosenoyl-CoA + H+ + NADPH → hexacosanoyl-CoA + NADP+ in the cytosol. Very-Long-Chain Enoyl Coenzyme A Reductase (EC 1.3.1.93), encoded by TECRL or TECR.